Organism: Nocardiopsis composta. Proteins placed by automatic annotation (unreviewed entries).

Sub-pathway: dUMP from dCTP
Step 1 of 1: dCTP deaminase (dUMP-forming) (EC 3.5.4.30). Genes: dcd (HDA36_003901, A0A7W8QNN9)
  dCTP + 2 H2O = dUMP + NH4(+) + diphosphate [RHEA:19205]

Sub-pathway: dUMP from dCTP (dUTP route)
Step 2 of 2: dUTP diphosphatase (EC 3.6.1.23). Genes: dut (HDA36_001841, A0A7W8VD06)
  dUTP + H2O = dUMP + diphosphate + H(+) [RHEA:10248]

Pathway: dUMP biosynthesis (pyrimidine metabolism) in Nocardiopsis composta.
